Organism: Microlunatus kandeliicorticis. Proteins placed by automatic annotation (unreviewed entries).

Sub-pathway: carbamoyl phosphate from L-arginine
Step 1 of 2: arginine deiminase (EC 3.5.3.6). Genes: arcA (FHX74_001449, A0A7W3P5C9)
  L-arginine + H2O = L-citrulline + NH4(+) [RHEA:19597]

Pathway: L-arginine degradation via ADI pathway (amino-acid degradation) in Microlunatus kandeliicorticis.
